Oxalate degradation in Amycolatopsis pretoriensis

Class: Metabolic intermediate degradation. Proteins placed by automatic annotation (unreviewed entries).

Sub-pathway: CO(2) and formate from oxalate
Step 1 of 2: formyl-CoA transferase (EC 2.8.3.16). Genes: frc (SAMN05421837_1011020, A0A1H5Q8E9)
  formyl-CoA + oxalate = oxalyl-CoA + formate [RHEA:16545]
